Pyrroloquinoline quinone biosynthesis in Salinarimonas soli

Class: Cofactor biosynthesis. Proteins placed by automatic annotation (unreviewed entries).

Member: pyrroloquinoline-quinone synthase (EC 1.3.3.11). Genes: pqqC (F0L46_10905, A0A5B2VG68)
  6-(2-amino-2-carboxyethyl)-7,8-dioxo-1,2,3,4,7,8-hexahydroquinoline-2,4-dicarboxylate + 3 O2 = pyrroloquinoline quinone + 2 H2O2 + 2 H2O + H(+) [RHEA:10692]
Member: PqqA peptide cyclase (EC 1.21.98.4). Genes: pqqE (F0L46_10895, A0A5B2VFU0)
  [PQQ precursor protein] + S-adenosyl-L-methionine = E-Y cross-linked-[PQQ precursor protein] + 5'-deoxyadenosine + L-methionine + H(+) [RHEA:56836]
Other members. Genes: pqqB (F0L46_10910, A0A5B2VEG7), pqqD (F0L46_10900, A0A5B2VGL9), pqqA (F0L46_10915, A0A5B2VGM7)
